A KEGG organism pathway
Organism: Rhodoluna sp. KAS3 (Prokaryotes > Bacteria > Actinomycetota > Rhodoluna)
Projected from a reference pathway through KEGG orthologs, so not all of it need apply to this organism.
Only part of this genome's gene assignments is listed here.

## Reactions
- L-Leucine <=> 4-Methyl-2-oxopentanoate. L-Leucine + 2-Oxoglutarate <=> 4-Methyl-2-oxopentanoate + L-Glutamate (R01090, EC 2.6.1.42). Catalysed by branched-chain amino acid aminotransferase: ilvE (RKAS3_03130).
- 4-Methyl-2-oxopentanoate + Thiamin diphosphate => 3-Methyl-1-hydroxybutyl-ThPP. 4-Methyl-2-oxopentanoate + Thiamin diphosphate <=> 3-Methyl-1-hydroxybutyl-ThPP + CO2 (R07601, EC 1.2.4.4). Catalysed by 2-oxoisovalerate dehydrogenase E1 component subunit alpha: pdhA (RKAS3_12890).
- 3-Methyl-1-hydroxybutyl-ThPP + Enzyme N6-(lipoyl)lysine <=> [Dihydrolipoyllysine-residue (2-methylpropanoyl)transferase] S-(3-methylbutanoyl)dihydrolipoyllysine + Thiamin diphosphate (R07602, EC 1.2.4.4). Catalysed by 2-oxoisovalerate dehydrogenase E1 component subunit alpha: pdhA.
- Enzyme N6-(dihydrolipoyl)lysine => Enzyme N6-(lipoyl)lysine. Enzyme N6-(dihydrolipoyl)lysine + NAD+ <=> Enzyme N6-(lipoyl)lysine + NADH + H+ (R07618, EC 1.8.1.4). Catalysed by dihydrolipoyl dehydrogenase: pdhD (RKAS3_06760).
- 3-Methyl-2-oxobutanoic acid + Thiamin diphosphate => 2-Methyl-1-hydroxypropyl-ThPP. 3-Methyl-2-oxobutanoic acid + Thiamin diphosphate <=> 2-Methyl-1-hydroxypropyl-ThPP + CO2 (R07599, EC 1.2.4.4). Catalysed by 2-oxoisovalerate dehydrogenase E1 component subunit alpha: pdhA.
- 2-Methyl-1-hydroxypropyl-ThPP + Enzyme N6-(lipoyl)lysine <=> [Dihydrolipoyllysine-residue (2-methylpropanoyl)transferase] S-(2-methylpropanoyl)dihydrolipoyllysine + Thiamin diphosphate (R07600, EC 1.2.4.4). Catalysed by 2-oxoisovalerate dehydrogenase E1 component subunit alpha: pdhA.
- (S)-3-Methyl-2-oxopentanoic acid + Thiamin diphosphate => 2-Methyl-1-hydroxybutyl-ThPP. (S)-3-Methyl-2-oxopentanoic acid + Thiamin diphosphate <=> 2-Methyl-1-hydroxybutyl-ThPP + CO2 (R07603, EC 1.2.4.4). Catalysed by 2-oxoisovalerate dehydrogenase E1 component subunit alpha: pdhA.
- Enzyme N6-(lipoyl)lysine + 2-Methyl-1-hydroxybutyl-ThPP => [Dihydrolipoyllysine-residue (2-methylpropanoyl)transferase] S-(2-methylbutanoyl)dihydrolipoyllysine + Thiamin diphosphate. 2-Methyl-1-hydroxybutyl-ThPP + Enzyme N6-(lipoyl)lysine <=> [Dihydrolipoyllysine-residue (2-methylpropanoyl)transferase] S-(2-methylbutanoyl)dihydrolipoyllysine + Thiamin diphosphate (R07604, EC 1.2.4.4). Catalysed by 2-oxoisovalerate dehydrogenase E1 component subunit alpha: pdhA.
- Acetyl-CoA <=> Acetoacetyl-CoA. 2 Acetyl-CoA <=> CoA + Acetoacetyl-CoA (R00238, EC 2.3.1.9). Catalysed by acetyl-CoA C-acetyltransferase: yhfS (RKAS3_00540).
- L-Valine <=> 3-Methyl-2-oxobutanoic acid. L-Valine + 2-Oxoglutarate <=> 3-Methyl-2-oxobutanoic acid + L-Glutamate (R01214, EC 2.6.1.42). Catalysed by branched-chain amino acid aminotransferase: ilvE.
- 2-Methyl-3-oxopropanoate => Propanoyl-CoA. 2-Methyl-3-oxopropanoate + CoA + NAD+ <=> Propanoyl-CoA + CO2 + NADH + H+ (R00922, EC 1.2.1.27). Catalysed by malonate-semialdehyde dehydrogenase (acetylating) / methylmalonate-semialdehyde dehydrogenase: RKAS3_09090.
- L-Isoleucine <=> (S)-3-Methyl-2-oxopentanoic acid. L-Isoleucine + 2-Oxoglutarate <=> (S)-3-Methyl-2-oxopentanoic acid + L-Glutamate (R02199, EC 2.6.1.42). Catalysed by branched-chain amino acid aminotransferase: ilvE.

Name of this pathway: Valine, leucine and isoleucine degradation - Rhodoluna sp. KAS3
KEGG pathway rhok00280
Class: Metabolism > Amino acid metabolism
